Carbohydrate metabolism > nucleotide sugar biosynthesis > UDP-D-xylose biosynthesis > UDP-D-apiose / UPD-D-xylose synthetase
Schrenkiella parvula, MapMan bin assignment (PLAZA 5.0)

Identifier: 3.13.5.2
Parent bin: Carbohydrate metabolism > nucleotide sugar biosynthesis > UDP-D-xylose biosynthesis

Genes assigned to this bin (2):
- Sp1g06850
- Sp4g10690
